MapMan bin: Cell division > DNA replication
Species: Glycine max
Database: MapMan bin assignment (MapMan store resource 533)
Identifier: 13.1
Parent bin: Cell division
Child terms with annotated genes: Cell division > DNA replication > preinitiation (40); Cell division > DNA replication > initiation (14); Cell division > DNA replication > elongation (47); Cell division > DNA replication > maturation (9); Cell division > DNA replication > telomere replication (31); Cell division > DNA replication > organelle machinery (54)

Cell division > DNA replication > preinitiation (40):
LOC100791302, LOC100811639, LOC100790573, LOC100805682, LOC100787290, LOC100814940, LOC100779248, LOC100794715, LOC100811545, glyma.06g062400, LOC102670055, LOC100802903, LOC100782586, LOC100784340, LOC100795378, LOC100779483, LOC100796974, LOC100797368, LOC100780646, LOC100777539, LOC100795599, LOC100798547, LOC100782175, LOC100778818, LOC100787008,
glyma.11g176300, LOC100800649, LOC100781925, LOC100808801, LOC100800582, LOC100799837, LOC100791200, LOC100779575, LOC100813006, LOC100799734, LOC100805788, LOC100787371, LOC100794021, LOC100817536, LOC100799441

Cell division > DNA replication > initiation (14):
LOC100776255, LOC100784549, LOC100784291, LOC100783461, LOC100527758, LOC100780798, LOC100790648, LOC100814216, LOC100795461, LOC100780528, LOC100799874, LOC100797609, LOC100777346, LOC100799144

Cell division > DNA replication > elongation (47):
glyma.04g179200, glyma.09g169100, glyma.11g237700, glyma.13g268300, glyma.14g028200, glyma.15g135000, glyma.17g062700, glyma.18g157400, LOC100306197, LOC100306382, LOC100306641, LOC100775926, LOC100777091, LOC100778329, LOC100778597, LOC100780072, LOC100780574, LOC100781364, LOC100781484, LOC100782652, LOC100782819, LOC100784116, LOC100788329, LOC100789756, LOC100790070,
LOC100792022, LOC100792409, LOC100795306, LOC100797769, LOC100798331, LOC100798779, LOC100799459, LOC100802512, LOC100802809, LOC100805231, LOC100805951, LOC100806321, LOC100807039, LOC100808364, LOC100812003, LOC100812372, LOC100816023, LOC100817379, LOC100817651, LOC100819488, LOC548079, POLD1

Cell division > DNA replication > maturation (9):
LOC100792495, LOC100808044, LOC100779875, LOC100783155, LOC100305835, glyma.07g162800, LOC100792878, LOC100500515, LOC100799415

Cell division > DNA replication > telomere replication (31):
- glyma.12g142500
- LOC100801280 (telomere repeat-binding protein 5)
- LOC100792533 (telomere repeat-binding protein 1)
- LOC100790649 (telomerase reverse transcriptase)
- LOC100817483 (CST complex subunit TEN1)
- LOC100791258 (uncharacterized LOC100791258)
- LOC100305519 (uncharacterized LOC100305519)
- LOC100816348 (CST complex subunit CTC1)
- LOC112997612 (CST complex subunit STN1)
- LOC102661885 (uncharacterized LOC102661885)
- LOC100808264 (uncharacterized LOC100808264)
- LOC100806195 (neurofilament medium polypeptide)
- LOC100795471 (telomere repeat-binding protein 3)
- LOC100776816 (telomerase reverse transcriptase)
- LOC113002420 (uncharacterized LOC113002420)
- LOC100816121 (telomere repeat-binding protein 2)
- LOC100777720 (uncharacterized LOC100777720)
- LOC100819448 (uncharacterized LOC100819448)
- LOC100807254 (telomere repeat-binding protein 5)
- LOC100800003 (protection of telomeres protein 1b)
- LOC100775511 (transcription factor MYB884)
- LOC100797436 (telomere repeat-binding protein 5)
- LOC100811657 (telomeric repeat-binding factor 2)
- LOC100810255 (uncharacterized LOC100810255)
- LOC100780881 (telomere repeat-binding protein 2)
- LOC100527792 (armadillo repeat-containing protein 6)
- LOC100782501 (uncharacterized LOC100782501)
- LOC100801353 (protection of telomeres protein 1b-like)
- LOC100787956 (cylicin-2)
- LOC100814318 (telomere repeat-binding protein 3)
- LOC100777809 (uncharacterized LOC100777809)

Cell division > DNA replication > organelle machinery (54):
LOC100807172, LOC106795219, LOC100775220, LOC100788534, LOC100779625, MSH1, glyma.17g245400, LOC100818465, LOC100775189, LOC100806552, LOC100782719, glyma.13g105500, LOC100779746, glyma.14g191600, LOC100798983, LOC100790125, LOC100790704, LOC100798513, glyma.19g036300, LOC100778913, LOC100791541, LOC100788049, LOC100803154, LOC100797370, LOC100780135,
LOC100527314, LOC100807627, glyma.01g002500, LOC100816851, glyma.17g196500, glyma.08g313400, LOC100791181, LOC100788700, LOC100796160, glyma.03g133000, LOC100804637, LOC100809336, LOC100807239, LOC100817863, LOC100777423, LOC100804480, LOC100306634, LOC100797174, LOC100783629, LOC100792996, LOC100781288, LOC100781271, LOC100792557, LOC100794165, LOC100797016,
LOC100811786, LOC100306124, LOC100779534, LOC100789252
